Cell cycle organisation > mitosis and meiosis > chromosome segregation > kinetochore proteins > kinetochore assembly protein (CENP-C)
Oryza brachyantha, MapMan bin assignment (PLAZA 5.0)

Identifier: 13.3.2.3.1
Parent bin: Cell cycle organisation > mitosis and meiosis > chromosome segregation > kinetochore proteins

Genes assigned to this bin (1):
- OB01G32320
